A KEGG organism pathway
Organism: Corvus brachyrhynchos (American crow) (Eukaryotes > Animals > Birds > Passeriformes)
Genes are placed on KEGG's reference pathway by orthology. The organism may not use every step.

Reaction sequence 1
1. Uracil <=> 5,6-Dihydrouracil. 5,6-Dihydrouracil + NADP+ <=> Uracil + NADPH + H+ (R00978, EC 1.3.1.2). Catalysed by dihydropyrimidine dehydrogenase (NADP+): DPYD (103612770).
2. 5,6-Dihydrouracil <=> 3-Ureidopropionate. 5,6-Dihydrouracil + H2O <=> 3-Ureidopropionate (R02269, EC 3.5.2.2). Catalysed by dihydropyrimidinase: DPYS (103612990).
3. 3-Ureidopropionate => beta-Alanine. 3-Ureidopropionate + H2O <=> beta-Alanine + CO2 + Ammonia (R00905, EC 3.5.1.6). Catalysed by beta-ureidopropionase: UPB1 (103614197).
4. New starting compound: Thymine <=> (R)-5,6-Dihydrothymine. (R)-5,6-Dihydrothymine + NADP+ <=> Thymine + NADPH + H+ (R01415, EC 1.3.1.2). Catalysed by dihydropyrimidine dehydrogenase (NADP+): DPYD.
5. (R)-5,6-Dihydrothymine <=> (R)-3-Ureidoisobutyrate. (R)-5,6-Dihydrothymine + H2O <=> (R)-3-Ureidoisobutyrate (R03055, EC 3.5.2.2). Catalysed by dihydropyrimidinase: DPYS.
6. (R)-3-Ureidoisobutyrate => (R)-3-Amino-2-methylpropanoate. (R)-3-Ureidoisobutyrate + H2O <=> (R)-3-Amino-2-methylpropanoate + CO2 + Ammonia (R04666, EC 3.5.1.6). Catalysed by beta-ureidopropionase: UPB1.

Reaction sequence 2
1. UDP => dUDP. dUDP + Thioredoxin disulfide + H2O <=> Thioredoxin + UDP (R02018, EC 1.17.4.1). Catalysed by ribonucleoside-diphosphate reductase subunit M1: RRM1 (103621838); ribonucleoside-diphosphate reductase subunit M2: RRM2B (103612953), RRM2 (103622774).
2. dUDP <=> dUTP. ATP + dUDP <=> ADP + dUTP (R02331, EC 2.7.4.6). Catalysed by nucleoside-diphosphate kinase: NME7 (103614036), NME6 (103617101), NME3 (103620467), 103625043; adenylate/nucleoside-diphosphate kinase: AK9 (103619391).
3. dUTP => dUMP. dUTP + H2O <=> dUMP + Diphosphate (R02100, EC 3.6.1.23). Catalysed by dUTP diphosphatase: DUT (103621257).
4. dUMP => dTMP. dUMP + 5,10-Methylenetetrahydrofolate <=> Dihydrofolate + dTMP (R02101, EC 2.1.1.45). Catalysed by thymidylate synthase: TYMS (103618452).
5. dTMP => dTDP. ATP + dTMP <=> ADP + dTDP (R02094, EC 2.7.4.9). Catalysed by dTMP kinase: DTYMK (103611949).
6. dTDP <=> dTTP. ATP + dTDP <=> ADP + dTTP (R02093, EC 2.7.4.6). Catalysed by nucleoside-diphosphate kinase: NME7, NME6, NME3, 103625043; adenylate/nucleoside-diphosphate kinase: AK9.

Reaction sequence 3
1. UMP <=> UDP. ATP + UMP <=> ADP + UDP (R00158, EC 2.7.4.14). Catalysed by UMP-CMP kinase: CMPK1 (103621964); UMP-CMP kinase 2, mitochondrial: CMPK2 (103622844).
2. UDP <=> UTP. ATP + UDP <=> ADP + UTP (R00156, EC 2.7.4.6). Catalysed by nucleoside-diphosphate kinase: NME7, NME6, NME3, 103625043; adenylate/nucleoside-diphosphate kinase: AK9.
3. UTP => CTP. ATP + UTP + Ammonia <=> ADP + Orthophosphate + CTP (R00571, EC 6.3.4.2). Catalysed by CTP synthase: CTPS2 (103611705), CTPS1 (103613765). Alternatively: ATP + UTP + L-Glutamine + H2O <=> ADP + Orthophosphate + CTP + L-Glutamate (R00573, EC 6.3.4.2). Catalysed by CTP synthase: CTPS2, CTPS1.
4. CTP <=> CDP. ATP + CDP <=> ADP + CTP (R00570, EC 2.7.4.6). Catalysed by nucleoside-diphosphate kinase: NME7, NME6, NME3, 103625043; adenylate/nucleoside-diphosphate kinase: AK9.

Reaction sequence 4
1. ADP => dADP. dADP + Thioredoxin disulfide + H2O <=> Thioredoxin + ADP (R02017, EC 1.17.4.1). Catalysed by ribonucleoside-diphosphate reductase subunit M1: RRM1; ribonucleoside-diphosphate reductase subunit M2: RRM2B, RRM2.
2. dADP => dATP. ATP + dADP <=> ADP + dATP (R01137, EC 2.7.4.6). Catalysed by nucleoside-diphosphate kinase: NME7, NME6, NME3, 103625043; adenylate/nucleoside-diphosphate kinase: AK9.
3. New starting compound: GDP => dGDP. dGDP + Thioredoxin disulfide + H2O <=> GDP + Thioredoxin (R02019, EC 1.17.4.1). Catalysed by ribonucleoside-diphosphate reductase subunit M1: RRM1; ribonucleoside-diphosphate reductase subunit M2: RRM2B, RRM2.
4. dGDP => dGTP. ATP + dGDP <=> ADP + dGTP (R01857, EC 2.7.4.6). Catalysed by nucleoside-diphosphate kinase: NME7, NME6, NME3, 103625043; adenylate/nucleoside-diphosphate kinase: AK9.
5. New starting compound: CDP => dCDP. dCDP + Thioredoxin disulfide + H2O <=> Thioredoxin + CDP (R02024, EC 1.17.4.1). Catalysed by ribonucleoside-diphosphate reductase subunit M1: RRM1; ribonucleoside-diphosphate reductase subunit M2: RRM2B, RRM2.
6. dCDP <=> dCTP. ATP + dCDP <=> ADP + dCTP (R02326, EC 2.7.4.6). Catalysed by nucleoside-diphosphate kinase: NME7, NME6, NME3, 103625043; adenylate/nucleoside-diphosphate kinase: AK9.
7. New starting compound: UDP => dUDP. Reaction R02018 (RRM1, RRM2B, RRM2), as in step 1 of reaction sequence 2.
8. dUDP <=> dUTP. Reaction R02331 (NME7, NME6, NME3, 103625043, AK9), as in step 2 of reaction sequence 2.

Reaction sequence 5
1. L-Glutamine => Carbamoyl phosphate. 2 ATP + L-Glutamine + HCO3- + H2O <=> 2 ADP + Orthophosphate + L-Glutamate + Carbamoyl phosphate (R00575, EC 6.3.5.5). Catalysed by carbamoyl-phosphate synthase / aspartate carbamoyltransferase / dihydroorotase: CAD (103615210).
2. Carbamoyl phosphate => N-Carbamoyl-L-aspartate. Carbamoyl phosphate + L-Aspartate <=> Orthophosphate + N-Carbamoyl-L-aspartate (R01397, EC 2.1.3.2). Catalysed by carbamoyl-phosphate synthase / aspartate carbamoyltransferase / dihydroorotase: CAD.
3. N-Carbamoyl-L-aspartate <=> (S)-Dihydroorotate. (S)-Dihydroorotate + H2O <=> N-Carbamoyl-L-aspartate (R01993, EC 3.5.2.3). Catalysed by carbamoyl-phosphate synthase / aspartate carbamoyltransferase / dihydroorotase: CAD.
4. (S)-Dihydroorotate <=> Orotate. (S)-Dihydroorotate + Quinone <=> Orotate + Hydroquinone (R01868, EC 1.3.5.2). Catalysed by dihydroorotate dehydrogenase: DHODH (103620602).
5. Orotate + 5-Phospho-alpha-D-ribose 1-diphosphate <=> Orotidine 5'-phosphate. Orotidine 5'-phosphate + Diphosphate <=> Orotate + 5-Phospho-alpha-D-ribose 1-diphosphate (R01870, EC 2.4.2.10). Catalysed by uridine monophosphate synthetase: UMPS (103619728).
6. Orotidine 5'-phosphate => UMP. Orotidine 5'-phosphate <=> UMP + CO2 (R00965, EC 4.1.1.23). Catalysed by uridine monophosphate synthetase: UMPS.

Further reactions
* UMP => Uridine. UMP + H2O <=> Uridine + Orthophosphate (R00963, EC 3.1.3.5). Catalysed by 5'-nucleotidase: NT5M (103615565), NT5C1A (103616840), NT5DC4 (103620317), NT5C (103621738), 103622861, NT5C2 (103624564), 103624937; 5'-nucleotidase: NT5E (103621467).
* Uridine => UMP. ATP + Uridine <=> ADP + UMP (R00964, EC 2.7.1.48). Catalysed by uridine kinase: UCK2 (103612702), 103615213, UCKL1 (103616297), UCK1 (103623262).
* Uracil <=> Pseudouridine 5'-phosphate. Uracil + D-Ribose 5-phosphate <=> Pseudouridine 5'-phosphate + H2O (R01055, EC 4.2.1.70). Catalysed by pseudouridylate synthase / pseudouridine kinase: 103623336.
* Uridine => UMP. UTP + Uridine <=> UDP + UMP (R00967). Catalysed by uridine kinase: UCK2, 103615213, UCKL1, UCK1.
* Uridine => UMP. GTP + Uridine <=> GDP + UMP (R00968, EC 2.7.1.48). Catalysed by uridine kinase: UCK2, 103615213, UCKL1, UCK1.
* Uridine => UMP. ITP + Uridine <=> IDP + UMP (R00970). Catalysed by uridine kinase: UCK2, 103615213, UCKL1, UCK1.
* Uridine <=> Uracil. Uridine + Orthophosphate <=> Uracil + alpha-D-Ribose 1-phosphate (R01876, EC 2.4.2.3). Catalysed by uridine phosphorylase: UPP2 (103616775), UPP1 (103618770).
* Uridine => UMP. dGTP + Uridine <=> dGDP + UMP (R01880). Catalysed by uridine kinase: UCK2, 103615213, UCKL1, UCK1.
* Uridine => UMP. dTTP + Uridine <=> dTDP + UMP (R02097). Catalysed by uridine kinase: UCK2, 103615213, UCKL1, UCK1.
* Uridine => UMP. dCTP + Uridine <=> dCDP + UMP (R02327). Catalysed by uridine kinase: UCK2, 103615213, UCKL1, UCK1.
* Uridine => UMP. dUTP + Uridine <=> dUDP + UMP (R02332). Catalysed by uridine kinase: UCK2, 103615213, UCKL1, UCK1.
* UDP => UMP. UDP + H2O <=> UMP + Orthophosphate (R00155, EC 3.6.1.5, 3.6.1.6). Catalysed by apyrase: ENTPD3 (103615820), 103619762, 103619763, ENTPD1 (103624528); ectonucleoside triphosphate diphosphohydrolase 5/6: ENTPD6 (103617474), ENTPD5 (103620865); soluble calcium-activated nucleotidase 1: CANT1 (103613237); ectonucleoside triphosphate diphosphohydrolase 4: ENTPD4 (103614902).
* dUMP => dUDP. ATP + dUMP <=> ADP + dUDP (R02098, EC 2.7.4.9). Catalysed by dTMP kinase: DTYMK.
* dUMP => Deoxyuridine. dUMP + H2O <=> Deoxyuridine + Orthophosphate (R02102, EC 3.1.3.5, 3.1.3.89). Catalysed by 5'-nucleotidase: NT5M, NT5C1A, NT5DC4, NT5C, 103622861, NT5C2, 103624937; 5'-deoxynucleotidase: HDDC2 (103619415); 5'-nucleotidase: NT5E.
* Deoxyuridine => dUMP. ATP + Deoxyuridine <=> ADP + dUMP (R02099, EC 2.7.1.21). Catalysed by thymidine kinase: TK1 (103613545), TK2 (103617219).
* Deoxyuridine <=> Uracil. Deoxyuridine + Orthophosphate <=> Uracil + 2-Deoxy-D-ribose 1-phosphate (R02484, EC 2.4.2.3). Catalysed by uridine phosphorylase: UPP2, UPP1.
* dTMP => Thymidine. dTMP + H2O <=> Thymidine + Orthophosphate (R01569, EC 3.1.3.5, 3.1.3.89). Catalysed by 5'-nucleotidase: NT5M, NT5C1A, NT5DC4, NT5C, 103622861, NT5C2, 103624937; 5'-deoxynucleotidase: HDDC2; 5'-nucleotidase: NT5E.
* Thymidine => dTMP. ATP + Thymidine <=> ADP + dTMP (R01567, EC 2.7.1.21). Catalysed by thymidine kinase: TK1, TK2.
* dTDP => dTMP. dTDP + H2O <=> dTMP + Orthophosphate (R02092, EC 3.6.1.5). Catalysed by apyrase: ENTPD3, 103619762, 103619763, ENTPD1.
* dTTP => dTDP. dTTP + H2O <=> dTDP + Orthophosphate (R02095, EC 3.6.1.5). Catalysed by apyrase: ENTPD3, 103619762, 103619763, ENTPD1.
* dTTP => dTMP. dTTP + H2O <=> dTMP + Diphosphate (R11323, EC 3.6.1.9, 3.6.1.-). Catalysed by ectonucleotide pyrophosphatase/phosphodiesterase family member 1/3: ENPP1 (103619317), ENPP3 (103619426); putative bifunctional nucleoside triphosphate pyrophosphatase / methyltransferase: ASMTL (103611791).
* UTP => UDP. UTP + H2O <=> UDP + Orthophosphate (R00159, EC 3.6.1.5). Catalysed by apyrase: ENTPD3, 103619762, 103619763, ENTPD1.
* UTP => UMP. UTP + H2O <=> UMP + Diphosphate (R00662, EC 3.6.1.9, 3.6.1.-). Catalysed by ectonucleotide pyrophosphatase/phosphodiesterase family member 1/3: ENPP1, ENPP3; putative bifunctional nucleoside triphosphate pyrophosphatase / methyltransferase: ASMTL.
* CTP => CMP. CTP + H2O <=> CMP + Diphosphate (R00515, EC 3.6.1.9, 3.6.1.-). Catalysed by ectonucleotide pyrophosphatase/phosphodiesterase family member 1/3: ENPP1, ENPP3; putative bifunctional nucleoside triphosphate pyrophosphatase / methyltransferase: ASMTL.
* Cytidine => CMP. ATP + Cytidine <=> ADP + CMP (R00513, EC 2.7.1.48). Catalysed by uridine kinase: UCK2, 103615213, UCKL1, UCK1.
* CMP => Cytidine. CMP + H2O <=> Cytidine + Orthophosphate (R00511, EC 3.1.3.5, 3.1.3.91). Catalysed by 5'-nucleotidase: NT5M, NT5C1A, NT5DC4, NT5C, 103622861, NT5C2, 103624937; 5'-nucleotidase: NT5E; 7-methylguanosine nucleotidase: NT5C3A (103615777), NT5C3B (103624285).
* Cytidine => CMP. UTP + Cytidine <=> UDP + CMP (R00516). Catalysed by uridine kinase: UCK2, 103615213, UCKL1, UCK1.
* CMP <=> CDP. ATP + CMP <=> ADP + CDP (R00512, EC 2.7.4.14). Catalysed by UMP-CMP kinase: CMPK1; UMP-CMP kinase 2, mitochondrial: CMPK2.
* CDP => CMP. CDP + H2O <=> CMP + Orthophosphate (R00514, EC 3.6.1.5). Catalysed by apyrase: ENTPD3, 103619762, 103619763, ENTPD1.
* dCMP => dUMP. dCMP + H2O <=> dUMP + Ammonia (R01663, EC 3.5.4.12). Catalysed by dCMP deaminase: DCTD (103622579).
* dCMP => Deoxycytidine. dCMP + H2O <=> Deoxycytidine + Orthophosphate (R01664, EC 3.1.3.5, 3.1.3.89). Catalysed by 5'-nucleotidase: NT5M, NT5C1A, NT5DC4, NT5C, 103622861, NT5C2, 103624937; 5'-deoxynucleotidase: HDDC2; 5'-nucleotidase: NT5E.
* Deoxycytidine => dCMP. ATP + Deoxycytidine <=> ADP + dCMP (R01666, EC 2.7.1.74). Catalysed by deoxycitidine/deoxyadenosine/deoxyguanosine kinase: 103611393, DCK (103618957).
* dCMP <=> dCDP. ATP + dCMP <=> ADP + dCDP (R01665, EC 2.7.4.14). Catalysed by UMP-CMP kinase: CMPK1; UMP-CMP kinase 2, mitochondrial: CMPK2.
* 2'-Deoxy-5-hydroxymethylcytidine-5'-diphosphate => 2'-Deoxy-5-hydroxymethylcytidine-5'-triphosphate. 2'-Deoxy-5-hydroxymethylcytidine-5'-diphosphate + ATP <=> 2'-Deoxy-5-hydroxymethylcytidine-5'-triphosphate + ADP (R00139, EC 2.7.4.6). Catalysed by nucleoside-diphosphate kinase: NME7, NME6, NME3, 103625043.
* Deoxycytidine => Deoxyuridine. Deoxycytidine + H2O <=> Deoxyuridine + Ammonia (R02485, EC 3.5.4.5). Catalysed by cytidine deaminase: CDA (103616179).
* Cytidine => CMP. GTP + Cytidine <=> GDP + CMP (R00517, EC 2.7.1.48). Catalysed by uridine kinase: UCK2, 103615213, UCKL1, UCK1.
* Cytidine => CMP. dATP + Cytidine <=> dADP + CMP (R01548). Catalysed by uridine kinase: UCK2, 103615213, UCKL1, UCK1.
* Cytidine => Uridine. Cytidine + H2O <=> Uridine + Ammonia (R01878, EC 3.5.4.5). Catalysed by cytidine deaminase: CDA.
* Cytidine => CMP. dGTP + Cytidine <=> dGDP + CMP (R02091). Catalysed by uridine kinase: UCK2, 103615213, UCKL1, UCK1.
* Cytidine => CMP. dCTP + Cytidine <=> dCDP + CMP (R02371). Catalysed by uridine kinase: UCK2, 103615213, UCKL1, UCK1.
* Cytidine => CMP. dUTP + Cytidine <=> dUDP + CMP (R02372). Catalysed by uridine kinase: UCK2, 103615213, UCKL1, UCK1.
* CTP => CDP. CTP + H2O <=> CDP + Orthophosphate (R00569, EC 3.6.1.5). Catalysed by apyrase: ENTPD3, 103619762, 103619763, ENTPD1.
* P1,P4-Bis(5'-uridyl) tetraphosphate => UTP. P1,P4-Bis(5'-uridyl) tetraphosphate + H2O <=> UTP + UMP (R00969, EC 3.6.1.17). Catalysed by bis(5'-nucleosidyl)-tetraphosphatase: NUDT2 (103623837).
* Pseudouridine => Pseudouridine 5'-phosphate. ATP + Pseudouridine <=> ADP + Pseudouridine 5'-phosphate (R03315, EC 2.7.1.83). Catalysed by pseudouridylate synthase / pseudouridine kinase: 103623336.

Name of this pathway: Pyrimidine metabolism - Corvus brachyrhynchos (American crow)
KEGG pathway cbrc00240
Class: Metabolism > Nucleotide metabolism

Modules complete in this genome
* Pyrimidine degradation, uracil => beta-alanine, thymine => 3-aminoisobutanoate (M00046)
* Pyrimidine ribonucleotide biosynthesis, UMP => UDP/UTP,CDP/CTP (M00052)
* Deoxyribonucleotide biosynthesis, ADP/GDP/CDP/UDP => dATP/dGTP/dCTP/dUTP (M00053)
* Pyrimidine deoxyribonucleotide biosynthesis, UDP => dTTP (M00938)
